FMN biosynthesis in Pneumocystis murina B123

Class: Cofactor biosynthesis. Proteins placed by automatic annotation (unreviewed entries).

Other members. Genes: PNEG_00358 (M7PLK7)
